Protoporphyrin-IX biosynthesis in Hydrocarboniphaga effusa AP103

Class: Porphyrin-containing compound metabolism. Proteins placed by automatic annotation (unreviewed entries).

Sub-pathway: 5-aminolevulinate from L-glutamyl-tRNA(Glu)
Step 1 of 2: glutamyl-tRNA reductase (EC 1.2.1.70). Genes: hemA (WQQ_00480, I8T8N0)
  (S)-4-amino-5-oxopentanoate + tRNA(Glu) + NADP(+) = L-glutamyl-tRNA(Glu) + NADPH + H(+) [RHEA:12344]
Step 2 of 2: glutamate-1-semialdehyde 2,1-aminomutase (EC 5.4.3.8). Genes: hemL (WQQ_17730, I8I5F0)
  (S)-4-amino-5-oxopentanoate = 5-aminolevulinate [RHEA:14265]

Sub-pathway: coproporphyrinogen-III from 5-aminolevulinate
Step 1 of 4: porphobilinogen synthase (EC 4.2.1.24). Genes: WQQ_15780 (I8I552)
  2 5-aminolevulinate = porphobilinogen + 2 H2O + H(+) [RHEA:24064]
Step 2 of 4: hydroxymethylbilane synthase (EC 2.5.1.61). Genes: hemC (WQQ_18800, I8TDF3)
  4 porphobilinogen + H2O = hydroxymethylbilane + 4 NH4(+) [RHEA:13185]
Step 4 of 4: uroporphyrinogen decarboxylase (EC 4.1.1.37). Genes: hemE (WQQ_19050, I8TDI0)
  uroporphyrinogen III + 4 H(+) = coproporphyrinogen III + 4 CO2 [RHEA:19865]

Sub-pathway: protoporphyrinogen-IX from coproporphyrinogen-III (AdoMet route)
Step 1 of 1: coproporphyrinogen dehydrogenase (EC 1.3.98.3). Genes: WQQ_11030 (I8I483)
  coproporphyrinogen III + 2 S-adenosyl-L-methionine = protoporphyrinogen IX + 2 5'-deoxyadenosine + 2 L-methionine + 2 CO2 [RHEA:15425]

Sub-pathway: protoporphyrinogen-IX from coproporphyrinogen-III (O2 route)
Step 1 of 1: coproporphyrinogen oxidase (EC 1.3.3.3). Genes: hemF (WQQ_18190, I7ZIV3)
  coproporphyrinogen III + O2 + 2 H(+) = protoporphyrinogen IX + 2 CO2 + 2 H2O [RHEA:18257]

Sub-pathway: protoporphyrin-IX from protoporphyrinogen-IX
Step 1 of 1. Genes: WQQ_22990 (I7ZK73)
  protoporphyrinogen IX + 3 A = protoporphyrin IX + 3 AH2 [RHEA:62000]
